# Valine, leucine and isoleucine degradation - Melitaea cinxia (Glanville fritillary)
KEGG pathway mcix00280
Organism: Melitaea cinxia (Glanville fritillary) (Eukaryotes > Animals > Insects > Lepidoptera)
Genes are placed on KEGG's reference pathway by orthology. The organism may not use every step.
Class: Metabolism > Amino acid metabolism

Leucine degradation, leucine => acetoacetate + acetyl-CoA (module M00036, complete in this genome):
Step 1: L-Leucine <=> 4-Methyl-2-oxopentanoate. L-Leucine + 2-Oxoglutarate <=> 4-Methyl-2-oxopentanoate + L-Glutamate (R01090, EC 2.6.1.42). Catalysed by branched-chain amino acid aminotransferase: Bcat (123670401).
Step 2: 4-Methyl-2-oxopentanoate + Enzyme N6-(lipoyl)lysine => [Dihydrolipoyllysine-residue (2-methylpropanoyl)transferase] S-(3-methylbutanoyl)dihydrolipoyllysine. 4-Methyl-2-oxopentanoate + Thiamin diphosphate <=> 3-Methyl-1-hydroxybutyl-ThPP + CO2 (R07601, EC 1.2.4.4). Catalysed by 2-oxoisovalerate dehydrogenase E1 component subunit alpha: BckdhA (123658318); 2-oxoisovalerate dehydrogenase E1 component subunit beta: BckdhB (123655037). Then: 3-Methyl-1-hydroxybutyl-ThPP + Enzyme N6-(lipoyl)lysine <=> [Dihydrolipoyllysine-residue (2-methylpropanoyl)transferase] S-(3-methylbutanoyl)dihydrolipoyllysine + Thiamin diphosphate (R07602, EC 1.2.4.4). Catalysed by 2-oxoisovalerate dehydrogenase E1 component subunit alpha: BckdhA; 2-oxoisovalerate dehydrogenase E1 component subunit beta: BckdhB.
Step 3: [Dihydrolipoyllysine-residue (2-methylpropanoyl)transferase] S-(3-methylbutanoyl)dihydrolipoyllysine => 3-Methylbutanoyl-CoA + Enzyme N6-(dihydrolipoyl)lysine. 3-Methylbutanoyl-CoA + Enzyme N6-(dihydrolipoyl)lysine <=> CoA + [Dihydrolipoyllysine-residue (2-methylpropanoyl)transferase] S-(3-methylbutanoyl)dihydrolipoyllysine (R04097, EC 2.3.1.168). Catalysed by 2-oxoisovalerate dehydrogenase E2 component (dihydrolipoyl transacylase): Dbct (123654641).
Step 4: Enzyme N6-(dihydrolipoyl)lysine => Enzyme N6-(lipoyl)lysine. Enzyme N6-(dihydrolipoyl)lysine + NAD+ <=> Enzyme N6-(lipoyl)lysine + NADH + H+ (R07618, EC 1.8.1.4). Catalysed by dihydrolipoyl dehydrogenase: DLDH (123654288).
Step 5: From the product of step 3: 3-Methylbutanoyl-CoA => 3-Methylcrotonyl-CoA. 3-Methylbutanoyl-CoA + FAD <=> 3-Methylcrotonyl-CoA + FADH2 (R04095, EC 1.3.8.4, 1.3.8.7). Catalysed by acyl-CoA dehydrogenase: Mcad (123668705); isovaleryl-CoA dehydrogenase: Ivd (123654227).
Step 6: 3-Methylcrotonyl-CoA => 3-Methylglutaconyl-CoA. ATP + 3-Methylcrotonyl-CoA + HCO3- <=> ADP + Orthophosphate + 3-Methylglutaconyl-CoA (R04138, EC 6.4.1.4). Catalysed by 3-methylcrotonyl-CoA carboxylase alpha subunit: Mccc1 (123660323); 3-methylcrotonyl-CoA carboxylase beta subunit: Mccc2 (123661646).
Step 7: 3-Methylglutaconyl-CoA <=> (S)-3-Hydroxy-3-methylglutaryl-CoA. (S)-3-Hydroxy-3-methylglutaryl-CoA <=> 3-Methylglutaconyl-CoA + H2O (R02085, EC 4.2.1.18). Catalysed by methylglutaconyl-CoA hydratase: 123656819.
Step 8: (S)-3-Hydroxy-3-methylglutaryl-CoA => Acetoacetate. (S)-3-Hydroxy-3-methylglutaryl-CoA <=> Acetyl-CoA + Acetoacetate (R01360, EC 4.1.3.4). Catalysed by hydroxymethylglutaryl-CoA lyase: Hmgc (123656186).

Further reactions:
  3-Methyl-2-oxobutanoic acid + Thiamin diphosphate => 2-Methyl-1-hydroxypropyl-ThPP. 3-Methyl-2-oxobutanoic acid + Thiamin diphosphate <=> 2-Methyl-1-hydroxypropyl-ThPP + CO2 (R07599, EC 1.2.4.4). Catalysed by 2-oxoisovalerate dehydrogenase E1 component subunit alpha: BckdhA; 2-oxoisovalerate dehydrogenase E1 component subunit beta: BckdhB.
  2-Methyl-1-hydroxypropyl-ThPP + Enzyme N6-(lipoyl)lysine <=> [Dihydrolipoyllysine-residue (2-methylpropanoyl)transferase] S-(2-methylpropanoyl)dihydrolipoyllysine + Thiamin diphosphate (R07600, EC 1.2.4.4). Catalysed by 2-oxoisovalerate dehydrogenase E1 component subunit alpha: BckdhA; 2-oxoisovalerate dehydrogenase E1 component subunit beta: BckdhB.
  (S)-3-Methyl-2-oxopentanoic acid + Thiamin diphosphate => 2-Methyl-1-hydroxybutyl-ThPP. (S)-3-Methyl-2-oxopentanoic acid + Thiamin diphosphate <=> 2-Methyl-1-hydroxybutyl-ThPP + CO2 (R07603, EC 1.2.4.4). Catalysed by 2-oxoisovalerate dehydrogenase E1 component subunit alpha: BckdhA; 2-oxoisovalerate dehydrogenase E1 component subunit beta: BckdhB.
  Enzyme N6-(lipoyl)lysine + 2-Methyl-1-hydroxybutyl-ThPP => [Dihydrolipoyllysine-residue (2-methylpropanoyl)transferase] S-(2-methylbutanoyl)dihydrolipoyllysine + Thiamin diphosphate. 2-Methyl-1-hydroxybutyl-ThPP + Enzyme N6-(lipoyl)lysine <=> [Dihydrolipoyllysine-residue (2-methylpropanoyl)transferase] S-(2-methylbutanoyl)dihydrolipoyllysine + Thiamin diphosphate (R07604, EC 1.2.4.4). Catalysed by 2-oxoisovalerate dehydrogenase E1 component subunit alpha: BckdhA; 2-oxoisovalerate dehydrogenase E1 component subunit beta: BckdhB.
  [Dihydrolipoyllysine-residue (2-methylpropanoyl)transferase] S-(2-methylbutanoyl)dihydrolipoyllysine => (S)-2-Methylbutanoyl-CoA + Enzyme N6-(dihydrolipoyl)lysine. (S)-2-Methylbutanoyl-CoA + Enzyme N6-(dihydrolipoyl)lysine <=> CoA + [Dihydrolipoyllysine-residue (2-methylpropanoyl)transferase] S-(2-methylbutanoyl)dihydrolipoyllysine (R03174, EC 2.3.1.168). Catalysed by 2-oxoisovalerate dehydrogenase E2 component (dihydrolipoyl transacylase): Dbct.
  (S)-2-Methylbutanoyl-CoA => 2-Methylbut-2-enoyl-CoA. (S)-2-Methylbutanoyl-CoA + Acceptor <=> 2-Methylbut-2-enoyl-CoA + Reduced acceptor (R03172, EC 1.3.8.1, 1.3.8.5, 1.3.8.7). Catalysed by butyryl-CoA dehydrogenase: Arc42 (123663724); acyl-CoA dehydrogenase: Mcad; short-chain 2-methylacyl-CoA dehydrogenase: Acade (123658162).
  2-Methylbut-2-enoyl-CoA => (2S,3S)-3-Hydroxy-2-methylbutanoyl-CoA. (2S,3S)-3-Hydroxy-2-methylbutanoyl-CoA <=> 2-Methylbut-2-enoyl-CoA + H2O (R04204, EC 4.2.1.17). Catalysed by enoyl-CoA hydratase: Echs1 (123657113); enoyl-CoA hydratase / long-chain 3-hydroxyacyl-CoA dehydrogenase: Mtpalpha (123669487).
  (2S,3S)-3-Hydroxy-2-methylbutanoyl-CoA <=> 2-Methylacetoacetyl-CoA. (2S,3S)-3-Hydroxy-2-methylbutanoyl-CoA + NAD+ <=> 2-Methylacetoacetyl-CoA + NADH + H+ (R04203, EC 1.1.1.178, 1.1.1.35). Catalysed by 3-hydroxyacyl-CoA dehydrogenase: 3HCD (123660265), 123660278; 3-hydroxyacyl-CoA dehydrogenase / 3-hydroxy-2-methylbutyryl-CoA dehydrogenase: 123664193, scu (123668706).
  2-Methylacetoacetyl-CoA => Propanoyl-CoA + Acetyl-CoA. Propanoyl-CoA + Acetyl-CoA <=> CoA + 2-Methylacetoacetyl-CoA (R00927, EC 2.3.1.16). Catalysed by acetyl-CoA acyltransferase 2: yip2 (123661630), 123661631, 123661632; acetyl-CoA acyltransferase: Mtpbeta (123665715).
  Acetyl-CoA <=> Acetoacetyl-CoA. 2 Acetyl-CoA <=> CoA + Acetoacetyl-CoA (R00238, EC 2.3.1.16, 2.3.1.9). Catalysed by acetyl-CoA C-acetyltransferase: Acat1 (123658367); acetyl-CoA acyltransferase 2: yip2, 123661631, 123661632; acetyl-CoA acyltransferase: Mtpbeta.
  Acetyl-CoA + Acetoacetyl-CoA => (S)-3-Hydroxy-3-methylglutaryl-CoA. (S)-3-Hydroxy-3-methylglutaryl-CoA + CoA <=> Acetyl-CoA + H2O + Acetoacetyl-CoA (R01978, EC 2.3.3.10). Catalysed by hydroxymethylglutaryl-CoA synthase: Hmg-s (123661572).
  [Dihydrolipoyllysine-residue (2-methylpropanoyl)transferase] S-(2-methylpropanoyl)dihydrolipoyllysine => 2-Methylpropanoyl-CoA + Enzyme N6-(dihydrolipoyl)lysine. 2-Methylpropanoyl-CoA + Enzyme N6-(dihydrolipoyl)lysine <=> CoA + [Dihydrolipoyllysine-residue (2-methylpropanoyl)transferase] S-(2-methylpropanoyl)dihydrolipoyllysine (R02662, EC 2.3.1.168). Catalysed by 2-oxoisovalerate dehydrogenase E2 component (dihydrolipoyl transacylase): Dbct.
  2-Methylpropanoyl-CoA => 2-Methylprop-2-enoyl-CoA. 2-Methylpropanoyl-CoA + Acceptor <=> 2-Methylprop-2-enoyl-CoA + Reduced acceptor (R02661, EC 1.3.8.1, 1.3.8.5, 1.3.8.7). Catalysed by butyryl-CoA dehydrogenase: Arc42; acyl-CoA dehydrogenase: Mcad; short-chain 2-methylacyl-CoA dehydrogenase: Acade.
  2-Methylprop-2-enoyl-CoA => (S)-3-Hydroxyisobutyryl-CoA. 2-Methylprop-2-enoyl-CoA + H2O <=> (S)-3-Hydroxyisobutyryl-CoA (R04224, EC 4.2.1.17). Catalysed by enoyl-CoA hydratase: Echs1; enoyl-CoA hydratase / long-chain 3-hydroxyacyl-CoA dehydrogenase: Mtpalpha.
  (S)-3-Hydroxyisobutyryl-CoA => (S)-3-Hydroxyisobutyrate. (S)-3-Hydroxyisobutyryl-CoA + H2O <=> CoA + (S)-3-Hydroxyisobutyrate (R05064, EC 3.1.2.4). Catalysed by 3-hydroxyisobutyryl-CoA hydrolase: Hibch (123655151).
  (S)-3-Hydroxyisobutyrate <=> (S)-Methylmalonate semialdehyde. (S)-3-Hydroxyisobutyrate + NAD+ <=> (S)-Methylmalonate semialdehyde + NADH + H+ (R05066, EC 1.1.1.31). Catalysed by 3-hydroxyisobutyrate/3-hydroxypropionate dehydrogenase: hibadh (123656920).
  (S)-Methylmalonate semialdehyde => Methylmalonate. (S)-Methylmalonate semialdehyde + NAD+ + H2O <=> Methylmalonate + NADH + H+ (R03869, EC 1.2.1.3). Catalysed by aldehyde dehydrogenase (NAD+): 123655505, 123655506, 123655507, Aldh (123659319); aldehyde dehydrogenase family 7 member A1: Aldh7A1 (123653431).
  Methylmalonate => (R)-Methylmalonyl-CoA. Methylmalonate + CoA + ATP <=> (R)-Methylmalonyl-CoA + AMP + Diphosphate (R03383, EC 6.2.1.-). Catalysed by malonyl-CoA/methylmalonyl-CoA synthetase: Acsf3 (123665636).
  3-Methylcrotonyl-CoA <=> 3-Hydroxyisovaleryl-CoA. 3-Hydroxyisovaleryl-CoA <=> 3-Methylcrotonyl-CoA + H2O (R04137, EC 4.2.1.17). Catalysed by enoyl-CoA hydratase: Echs1; enoyl-CoA hydratase / long-chain 3-hydroxyacyl-CoA dehydrogenase: Mtpalpha.
  Acetoacetate <=> Acetoacetyl-CoA. Succinyl-CoA + Acetoacetate <=> Succinate + Acetoacetyl-CoA (R00410, EC 2.8.3.5). Catalysed by 3-oxoacid CoA-transferase: SCOT (123654306).
  L-Valine <=> 3-Methyl-2-oxobutanoic acid. L-Valine + 2-Oxoglutarate <=> 3-Methyl-2-oxobutanoic acid + L-Glutamate (R01214, EC 2.6.1.42). Catalysed by branched-chain amino acid aminotransferase: Bcat.
  (R)-3-Amino-2-methylpropanoate <=> 2-Methyl-3-oxopropanoate. (R)-3-Amino-2-methylpropanoate + Pyruvate <=> 2-Methyl-3-oxopropanoate + L-Alanine (R02050, EC 2.6.1.40). Catalysed by alanine-glyoxylate transaminase / (R)-3-amino-2-methylpropionate-pyruvate transaminase: 123659963.
  2-Methyl-3-oxopropanoate => Propanoyl-CoA. 2-Methyl-3-oxopropanoate + CoA + NAD+ <=> Propanoyl-CoA + CO2 + NADH + H+ (R00922, EC 1.2.1.27). Catalysed by malonate-semialdehyde dehydrogenase (acetylating) / methylmalonate-semialdehyde dehydrogenase: 123661261.
  L-Isoleucine <=> (S)-3-Methyl-2-oxopentanoic acid. L-Isoleucine + 2-Oxoglutarate <=> (S)-3-Methyl-2-oxopentanoic acid + L-Glutamate (R02199, EC 2.6.1.42). Catalysed by branched-chain amino acid aminotransferase: Bcat.
  L-3-Aminoisobutanoate <=> (S)-Methylmalonate semialdehyde. L-3-Aminoisobutanoate + 2-Oxoglutarate <=> (S)-Methylmalonate semialdehyde + L-Glutamate (R04188, EC 2.6.1.22). Catalysed by 4-aminobutyrate aminotransferase / (S)-3-amino-2-methylpropionate transaminase: Gabat (123653551).

Modules complete in this genome:
  Leucine degradation, leucine => acetoacetate + acetyl-CoA (M00036)
